Organism: Theobroma cacao. PlantSEED functional roles with their genes and reactions; genes were assigned by protein similarity to curated Arabidopsis enzymes.

UTP--glucose-1-phosphate uridylyltransferase (EC 2.7.7.9)
  genes: Thecc1EG016775t1, Thecc1EG025753t2
  UTP + H+ + Glucose-1-phosphate <=> PPi + UDP-glucose
Enolase (EC 4.2.1.11)
  genes: Thecc1EG041694t1, Thecc1EG014984t1, Thecc1EG022427t1, Thecc1EG014458t1
  2-Phospho-D-glycerate <=> H2O + Phosphoenolpyruvate
Pyruvate kinase (EC 2.7.1.40)
  genes: Thecc1EG015766t1, Thecc1EG015304t1, Thecc1EG015300t2, Thecc1EG043508t1, Thecc1EG024362t2, Thecc1EG022396t1, Thecc1EG004233t1, Thecc1EG007269t1, Thecc1EG020739t1, Thecc1EG025975t1, Thecc1EG038629t1, Thecc1EG007642t2
  ATP + Pyruvate <=> ADP + Phosphoenolpyruvate + H+
L-lactate dehydrogenase (EC 1.1.1.27)
  genes: Thecc1EG015995t1
  NAD + L-Lactate <=> NADH + Pyruvate + H+
Pyruvate decarboxylase (EC 4.1.1.1)
  genes: Thecc1EG021652t1, Thecc1EG021649t1, Thecc1EG029740t2, Thecc1EG042172t1, Thecc1EG021650t1
  Pyruvate + H+ => CO2 + Acetaldehyde
Alcohol dehydrogenase (EC 1.1.1.1)
  genes: Thecc1EG015570t3, Thecc1EG015572t1, Thecc1EG001323t1, Thecc1EG034275t1, Thecc1EG000698t1, Thecc1EG007141t1, Thecc1EG000699t1, Thecc1EG000946t1, Thecc1EG000949t1, Thecc1EG000952t1, Thecc1EG000947t1, Thecc1EG046311t1, Thecc1EG001447t1, Thecc1EG035427t1, Thecc1EG035433t1, Thecc1EG001445t1, Thecc1EG003038t1, Thecc1EG035437t1
  NAD + Ethanol <=> NADH + H+ + Acetaldehyde
2,3-bisphosphoglycerate-dependent phosphoglycerate mutase (EC 5.4.2.11)
  genes: Thecc1EG034951t2, Thecc1EG001156t1
  2-Phospho-D-glycerate <=> 3-Phosphoglycerate
2,3-bisphosphoglycerate-independent phosphoglycerate mutase (EC 5.4.2.12)
  genes: Thecc1EG031895t1, Thecc1EG019934t1, Thecc1EG016784t1
  2-Phospho-D-glycerate <=> 3-Phosphoglycerate
Phosphoglycerate kinase (EC 2.7.2.3)
  genes: Thecc1EG033351t1, Thecc1EG033353t1
  ATP + 3-Phosphoglycerate <=> ADP + 1,3-Bisphospho-D-glycerate
NAD-dependent glyceraldehyde-3-phosphate dehydrogenase (EC 1.2.1.12)
  genes: Thecc1EG010757t1, Thecc1EG017080t2, Thecc1EG033484t1, Thecc1EG014583t1, Thecc1EG017432t1, Thecc1EG034424t1
  NAD + Phosphate + Glyceraldehyde3-phosphate <=> NADH + H+ + 1,3-Bisphospho-D-glycerate
Hexokinase (EC 2.7.1.1)
  genes: Thecc1EG040795t1, Thecc1EG037776t1, Thecc1EG028902t1
  ATP + beta-D-Glucose <=> ADP + H+ + beta-D-Glucose 6-phosphate
  ATP + MANNOSE <=> ADP + H+ + D-mannose-6-phosphate
  ATP + alpha-D-Galactose <=> ADP + H+ + D-Galactose 1-phosphate
  ATP + alpha-D-Glucose <=> ADP + H+ + alpha-D-Glucose 6-phosphate
  ATP + beta-D-Fructose <=> ADP + H+ + beta-D-Fructose 6-phosphate
Glucose-6-phosphate isomerase (EC 5.3.1.9)
  genes: Thecc1EG034484t1, Thecc1EG034022t1
  beta-D-Glucose 6-phosphate <=> D-fructose-6-phosphate
  alpha-D-Glucose 6-phosphate <=> beta-D-Fructose 6-phosphate
Fructose-bisphosphate aldolase class I (EC 4.1.2.13)
  genes: Thecc1EG006785t1, Thecc1EG000246t1, Thecc1EG008998t1, Thecc1EG030571t1, Thecc1EG022455t1
  beta-D-Fructose 1,6-bisphosphate <=> Glycerone-phosphate + Glyceraldehyde3-phosphate
  Sedoheptulose 1,7-bisphosphate <=> Glycerone-phosphate + D-Erythrose4-phosphate
Triosephosphate isomerase (EC 5.3.1.1)
  genes: Thecc1EG006694t1, Thecc1EG041830t1, Thecc1EG042755t1
  Glyceraldehyde3-phosphate <=> Glycerone-phosphate
Phosphoglucomutase (EC 5.4.2.2)
  genes: Thecc1EG010981t2, Thecc1EG015041t1
  Glucose-1-phosphate <=> alpha-D-Glucose 6-phosphate
Sugar-terminal-phosphatase (EC 3.1.3.9/ EC 3.1.3.58)
  genes: Thecc1EG015793t1, Thecc1EG037230t1
  H2O + alpha-D-Glucose 6-phosphate => Phosphate + alpha-D-Glucose
Sucrose-phosphate synthase (EC 2.4.1.14)
  genes: Thecc1EG020273t1, Thecc1EG046907t1, Thecc1EG038167t1, Thecc1EG036061t2
  UDP-glucose + beta-D-Fructose 6-phosphate <=> UDP + H+ + 6-Phosphosucrose
Sucrose-phosphate phosphatase (EC 3.1.3.24)
  genes: Thecc1EG044430t1, Thecc1EG023137t2
  H2O + 6-Phosphosucrose => Phosphate + Sucrose
Sucrose alpha-glucosidase, alkaline/neutral invertase (EC 3.2.1.26)
  genes: Thecc1EG021432t1, Thecc1EG026793t1, Thecc1EG043743t1, Thecc1EG041478t2, Thecc1EG036391t2, Thecc1EG034226t1, Thecc1EG006699t1
  H2O + Sucrose => alpha-D-Glucose + beta-D-Fructose
Fructokinase (EC 2.7.1.4)
  genes: Thecc1EG015045t1, Thecc1EG015046t1, Thecc1EG019205t1, Thecc1EG020017t1, Thecc1EG036273t1
  ATP + beta-D-Fructose <=> ADP + H+ + beta-D-Fructose 6-phosphate
6-phosphofructokinase (EC 2.7.1.11)
  genes: Thecc1EG001005t1, Thecc1EG030467t1, Thecc1EG014852t1, Thecc1EG037235t1, Thecc1EG028918t1, Thecc1EG037743t1
  ATP + beta-D-Fructose 6-phosphate <=> ADP + H+ + beta-D-Fructose 1,6-bisphosphate
Fructose-1,6-bisphosphatase, type I (EC 3.1.3.11)
  genes: Thecc1EG035507t3, Thecc1EG006444t1, Thecc1EG021792t1, Thecc1EG007365t1
  H2O + beta-D-Fructose 1,6-bisphosphate <=> Phosphate + beta-D-Fructose 6-phosphate
Sucrose synthase (EC 2.4.1.13)
  genes: Thecc1EG037464t1, Thecc1EG037468t1, Thecc1EG013507t1, Thecc1EG021253t1, Thecc1EG017585t2, Thecc1EG004698t1
  UDP-glucose + beta-D-Fructose <=> UDP + H+ + Sucrose

PlantSEED subsystem: Sucrose metabolism.
Class: Carbohydrates
MetaCyc pathways covered: sucrose degradation II (sucrose synthase); pyruvate fermentation to lactate; glycolysis II (from fructose 6-phosphate); pyruvate fermentation to ethanol II; sucrose degradation III (sucrose invertase); sucrose biosynthesis I (from photosynthesis)